Organism: Periweissella cryptocerci 26KH-42, genome GCF_004358325.1 (Bacilli); 2 of 7 orthologous groups of one pathway present.

- DotF, Type IVB secretion/DNA transfer system protein DotF/IcmG (COG6037): EQG49_RS04040 (WP_133362767.1, 686 aa)
- DotG, Type IVB secretion/DNA transfer system protein DotG/IcmE, contains pentapeptide repeats (COG1357): EQG49_RS08625 (WP_133363611.1, 201 aa)
Not found in this genome: DotC (COG6034), DotD (COG6035), DotE (COG6036), DotH (COG6038), DotN (COG6039)

Pathway or system: Type IVB secretion/DNA transfer system.
